7,8-dihydroneopterin triphosphate biosynthesis in Alkalicoccus daliensis

Class: Cofactor biosynthesis. Proteins placed by automatic annotation (unreviewed entries).

Sub-pathway: 7,8-dihydroneopterin triphosphate from GTP
Step 1 of 1: GTP cyclohydrolase I (EC 3.5.4.16). Genes: folE (SAMN04488053_101641, A0A1H0AVT7)
  GTP + H2O = 7,8-dihydroneopterin 3'-triphosphate + formate + H(+) [RHEA:17473]
